One subsystem of EMBL GEMs Desulfovibrio putealis DSM 16056, a genome-scale metabolic model of Desulfovibrio putealis DSM 16056: 6 reactions and 1 gene.
The model file names no subsystems; reactions are grouped by the subsystem or pathway that their identifiers have in BiGG, VMH, KEGG or MetaCyc, so a group may be only a fragment of its pathway.

- H2O + 3'-AMP => Adenosine + Phosphate in the cytosol. 3  nucleotidase  3  AMP (EC 3.1.3.6), encoded by WP_027191090.1.
- H2O + 3'-UMP => Phosphate + Uridine in the cytosol. 3  nucleotidase  3  UMP (EC 3.1.3.6), encoded by WP_027191090.1.
- H2O + 3'-cmp => Cytidine + Phosphate in the cytosol. 3  nucleotidase  3  cMP (EC 3.1.3.6), encoded by WP_027191090.1.
- H2O + 3'-GMP => Guanosine + Phosphate in the cytosol. 3  nucleotidase  guanosine 3  phosphate (EC 3.1.3.6), encoded by WP_027191090.1.
- ATP + Deoxycytidine => ADP + DCMP + H+ in the cytosol. Deoxycytidine kinase (EC 2.7.1.145, 2.7.1.213, 2.7.1.74), no gene assigned.
- 2 H2O + O2 + Urate => Allantoin + CO2 + Hydrogen peroxide in the cytosol. Uricase (EC 1.7.3.3), no gene assigned.

Subsystem: Nucleotides and nucleic acids